Organism: Methylocaldum marinum S8, genome GCF_003584645.1 (Gammaproteobacteria); 12 of 16 orthologous groups of one pathway present.

- GltA, Citrate synthase (COG0372; EC 2.3.3.16): sS8_RS05015 (WP_119628690.1, 429 aa), sS8_RS05560 (WP_119628779.1, 437 aa)
  oxaloacetate + acetyl-CoA + H2O = citrate + CoA + H(+)
- AcnA, Aconitase A (COG1048; EC 4.2.1.3): sS8_RS26905 (WP_119632451.1, 941 aa)
  citrate = D-threo-isocitrate
- AcnB, Aconitase B (COG1049; EC 4.2.1.3): sS8_RS04950 (WP_119628677.1, 858 aa)
  citrate = D-threo-isocitrate
- Icd, Isocitrate dehydrogenase (COG0538; EC 1.1.1.42): sS8_RS10655 (WP_119629628.1, 414 aa)
  D-threo-isocitrate + NADP(+) = 2-oxoglutarate + CO2 + NADPH
- LeuB, Isocitrate dehydrogenase (COG0473; EC 1.1.1.42): sS8_RS16705 (WP_119630610.1, 341 aa), sS8_RS27200 (WP_119632501.1, 364 aa)
  D-threo-isocitrate + NADP(+) = 2-oxoglutarate + CO2 + NADPH
- SucA, 2-oxoglutarate dehydrogenase complex, dehydrogenase (E1) component (COG0567; EC 1.2.4.2): sS8_RS12680 (WP_119629947.1, 950 aa)
  N(6)-[(R)-lipoyl]-L-lysyl-[protein] + 2-oxoglutarate + H(+) = N(6)-[(R)-S(8)-succinyldihydrolipoyl]-L-lysyl-[protein] + CO2
- SucD, Succinyl-CoA synthetase, alpha subunit (COG0074; EC 6.2.1.5): sS8_RS10730 (WP_119629641.1, 296 aa), sS8_RS15750 (WP_119630438.1, 291 aa)
  succinate + ATP + CoA = succinyl-CoA + ADP + phosphate
- SucC, Succinyl-CoA synthetase, beta subunit (COG0045; EC 6.2.1.5): sS8_RS10725 (WP_119629640.1, 389 aa), sS8_RS15755 (WP_119630439.1, 386 aa)
  succinate + ATP + CoA = succinyl-CoA + ADP + phosphate
- SdhA, Succinate dehydrogenase, flavoprotein subunit (COG1053; EC 1.3.5.1): sS8_RS19870 (WP_197716586.1, 579 aa), sS8_RS23360 (WP_119631875.1, 595 aa)
  a quinone + succinate = fumarate + a quinol
- SdhB/FrdB, Succinate dehydrogenase, Fe-S protein subunit (COG0479; EC 1.3.5.1): sS8_RS23365 (WP_119631876.1, 260 aa)
  a quinone + succinate = fumarate + a quinol
- FumC, Fumarase hydratase, class II (COG0114; EC 4.2.1.2): sS8_RS01885 (WP_119628175.1, 462 aa)
  (S)-malate = fumarate + H2O
- Mdh, Malate dehydrogenase (COG0039; EC 1.1.1.37): sS8_RS20895 (WP_119631455.1, 326 aa)
  (S)-malate + NAD(+) = oxaloacetate + NADH + H(+)
Not found in this genome: IcdM (COG2838), TtdA (COG1951), FumA (COG1838), AllD (COG2055)

Pathway or system: TCA cycle.
